Pyrimidine biosynthesis in Terriglobus roseus DSM 18391

Genome GCF_000265425.1 (Acidobacteriota); 9 of 10 orthologous groups present.

- PyrB, Asparta (COG0540; Hte carbamoyltransferase, catalytic subunit): TERRO_RS20260 (WP_014787585.1, 324 aa)
- AllB, Dihydroorotase (COG0044; EC 3.5.2.3): TERRO_RS04235 (WP_041592964.1, 451 aa), TERRO_RS20265 (WP_014787586.1, 452 aa), TERRO_RS21355 (WP_014787799.1, 463 aa)
- PyrD, Dihydroorotate dehydrogenase (COG0167; EC 1.3.5.2): TERRO_RS16805 (WP_245536133.1, 306 aa), TERRO_RS21360 (WP_014787800.1, 468 aa)
- PyrE, Orotate phosphoribosyltransferase (COG0461; EC 2.4.2.10): TERRO_RS07630 (WP_014785424.1, 202 aa)
- PyrF, Orotidine-5'-phosphate decarboxylase (COG0284; EC 4.1.1.23): TERRO_RS09575 (WP_014785797.1, 236 aa)
- Adk, Adenylate kinase (COG0563; EC 2.7.4.3): TERRO_RS17295 (WP_217164388.1, 157 aa), TERRO_RS18190 (WP_014787174.1, 250 aa)
- PyrH, Uridylate kinase (COG0528; EC 2.7.4.22): TERRO_RS17670 (WP_014787069.1, 234 aa)
- Ndk, Nucleoside diphosphate kinase (COG0105; EC 2.7.4.6): TERRO_RS04075 (WP_014784730.1, 138 aa)
- PyrG, CTP synthase (UTP-ammonia lyase) (COG0504; EC 6.3.4.2): TERRO_RS15945 (WP_014786725.1, 550 aa)
Not found in this genome: PyrC (COG0418)
